# Manes.05G041900 targets (part 2 of 2)

Organism: Manihot esculenta
Source: PlantRegMap
Method: promoter motif matches that lie in conserved elements or pass the FunTFBS conservation filter

Targets with a motif in a conserved element, continued:
Manes.18G043200, Manes.03G129900, Manes.13G054700, Manes.12G095300, Manes.08G131600, Manes.14G100600, Manes.10G019400, Manes.15G168200, Manes.10G094800, Manes.05G101300, Manes.05G187300, Manes.01G066400, Manes.13G036900, Manes.13G007300, Manes.13G153200, Manes.02G021600, Manes.S029400, Manes.17G017500, Manes.09G066300, Manes.08G130900, Manes.09G062000, Manes.S061000, Manes.02G060200, Manes.05G174800, Manes.17G045000,
Manes.05G131800, Manes.08G006600, Manes.04G058000, Manes.07G039800, Manes.10G058300, Manes.15G037700, Manes.13G097300, Manes.03G018100, Manes.09G173800, Manes.14G092600, Manes.07G065400, Manes.04G061500, Manes.08G008000, Manes.S038500, Manes.04G162400, Manes.18G034700, Manes.14G169700, Manes.05G084600, Manes.04G085700, Manes.05G072900, Manes.12G004200, Manes.16G029200, Manes.14G045800, Manes.02G158800, Manes.18G023700,
Manes.07G086200, Manes.07G099800, Manes.18G061000, Manes.05G151900, Manes.06G123000, Manes.13G091700, Manes.15G189600, Manes.08G131000, Manes.03G105000, Manes.02G136800, Manes.09G145500, Manes.07G106300, Manes.05G026700, Manes.14G126300, Manes.16G136300, Manes.01G077200, Manes.15G032800, Manes.08G169600, Manes.15G041200, Manes.01G207600, Manes.06G056000, Manes.09G167600, Manes.04G030300, Manes.09G020300, Manes.02G060100,
Manes.02G014800, Manes.04G083400, Manes.07G002200, Manes.07G113700, Manes.17G065100, Manes.11G004600, Manes.11G033400, Manes.14G114300, Manes.06G133300, Manes.14G002300, Manes.17G039800, Manes.02G165300, Manes.04G163600, Manes.09G066500, Manes.01G187900, Manes.03G178100, Manes.14G171900, Manes.18G029900, Manes.14G101300, Manes.14G154600, Manes.09G051400, Manes.03G014300, Manes.17G069800, Manes.16G133000, Manes.03G157000,
Manes.06G060000, Manes.12G006900, Manes.10G145300, Manes.04G029400, Manes.04G148600, Manes.04G150200, Manes.10G070200, Manes.06G159100, Manes.02G018200, Manes.06G137500, Manes.13G051100, Manes.16G074600, Manes.15G147300, Manes.07G087700, Manes.11G056500, Manes.03G104200, Manes.08G149100, Manes.03G009800, Manes.09G110100, Manes.01G273700, Manes.16G105000, Manes.12G087500, Manes.13G123900, Manes.01G254600, Manes.12G042600,
Manes.09G055100, Manes.09G159000, Manes.02G081500, Manes.11G132700, Manes.05G205100, Manes.17G105600, Manes.13G067100, Manes.14G050400, Manes.03G040800, Manes.12G037900, Manes.06G102000, Manes.13G066200, Manes.S000100, Manes.12G022000, Manes.04G131900, Manes.09G121700, Manes.14G162000, Manes.08G054700, Manes.13G002200, Manes.02G004300, Manes.11G157900, Manes.04G131000, Manes.11G128700, Manes.02G015100, Manes.13G001800,
Manes.09G097000, Manes.07G081900, Manes.02G051800, Manes.17G092400, Manes.04G131500, Manes.09G059100, Manes.08G029200, Manes.S044500, Manes.02G177800, Manes.07G133400, Manes.03G027300, Manes.14G120600, Manes.02G045400, Manes.03G067100, Manes.08G080300, Manes.12G051000, Manes.05G191400, Manes.08G004800, Manes.04G135000, Manes.16G130300, Manes.15G189700, Manes.01G044800, Manes.08G120200, Manes.06G095300, Manes.09G136100,
Manes.13G035000, Manes.12G044800, Manes.12G046800, Manes.18G093600, Manes.17G095200, Manes.15G094500, Manes.06G041200, Manes.03G132200, Manes.17G060400, Manes.13G008600, Manes.06G065000, Manes.05G175700, Manes.10G025500, Manes.02G195300, Manes.S048200, Manes.05G075300, Manes.07G134800, Manes.18G071000, Manes.16G021400, Manes.03G106600, Manes.14G069900, Manes.06G154200, Manes.14G065700, Manes.15G156000, Manes.18G016000,
Manes.06G155300, Manes.12G047700, Manes.07G005400, Manes.14G122900, Manes.06G043800, Manes.05G050800, Manes.S093300, Manes.18G046700, Manes.02G143500, Manes.08G026700, Manes.08G062600, Manes.12G104200, Manes.04G085200, Manes.10G139200, Manes.05G013500, Manes.04G134900, Manes.12G031200, Manes.06G080700, Manes.08G121700, Manes.13G141500, Manes.01G015000, Manes.14G051200, Manes.11G037100, Manes.05G162100, Manes.02G209500,
Manes.16G031900, Manes.08G134000, Manes.10G093900, Manes.05G094200, Manes.11G085200, Manes.04G002700, Manes.15G135700, Manes.15G141300, Manes.10G143200, Manes.13G108600, Manes.09G051500, Manes.03G212800, Manes.S095100, Manes.03G192500, Manes.13G095100, Manes.06G051500, Manes.13G051800, Manes.11G035600, Manes.15G015400, Manes.01G224800, Manes.09G038200, Manes.08G165500, Manes.14G004600, Manes.07G135600, Manes.18G142500,
Manes.14G093700, Manes.17G024300, Manes.04G096300, Manes.13G122800, Manes.17G049400, Manes.05G064900, Manes.15G120100, Manes.11G081000, Manes.08G068100, Manes.13G012200, Manes.05G011400, Manes.17G015900, Manes.03G162800, Manes.13G065800, Manes.12G121100, Manes.06G096000, Manes.01G247500, Manes.08G034100, Manes.14G063200, Manes.09G185900, Manes.10G064400, Manes.06G141500, Manes.16G066500, Manes.09G113700, Manes.08G074600,
Manes.06G003100, Manes.12G108200, Manes.18G099600, Manes.15G017000, Manes.05G190600, Manes.05G187000, Manes.16G110200, Manes.08G163100, Manes.18G096300, Manes.02G026600, Manes.18G089600, Manes.08G129700, Manes.08G147800, Manes.14G028200, Manes.02G091000, Manes.10G044400, Manes.12G032600, Manes.06G082500, Manes.01G015600, Manes.01G269700, Manes.14G171400, Manes.01G123600, Manes.S010100, Manes.01G103500, Manes.03G071200,
Manes.11G079200, Manes.01G272600, Manes.12G055300, Manes.12G110800, Manes.03G077600, Manes.03G210100, Manes.13G002500, Manes.10G145800, Manes.08G130400, Manes.11G034600, Manes.11G044800, Manes.18G144600, Manes.05G054800, Manes.18G103000, Manes.15G148200, Manes.04G113000, Manes.11G123400, Manes.09G106100, Manes.11G152400, Manes.01G099700, Manes.05G052000, Manes.17G098600, Manes.02G101700, Manes.03G159500, Manes.06G100800,
Manes.11G142300, Manes.10G041100, Manes.14G109600, Manes.S080700, Manes.03G087500, Manes.07G141900, Manes.12G070100, Manes.04G003100, Manes.S086300, Manes.08G031600, Manes.01G104100, Manes.15G085300, Manes.S064200, Manes.17G108500, Manes.03G072000, Manes.02G162300, Manes.12G011300, Manes.01G143500, Manes.02G136200, Manes.09G150500, Manes.13G141200, Manes.S024700, Manes.16G026800, Manes.16G071600, Manes.15G069600,
Manes.13G041300, Manes.17G022900, Manes.14G046200, Manes.14G030600, Manes.05G191200, Manes.17G055800, Manes.11G126600, Manes.09G149000, Manes.11G160000, Manes.18G091600, Manes.10G093200, Manes.18G105400, Manes.03G175600, Manes.09G105500, Manes.02G128500, Manes.15G150500, Manes.05G044900, Manes.14G093800, Manes.14G013400, Manes.15G106500, Manes.17G078400, Manes.05G089000, Manes.05G047700, Manes.08G011900, Manes.03G048000,
Manes.11G078500, Manes.12G090500, Manes.06G125600, Manes.14G151200, Manes.04G024000, Manes.10G016800, Manes.07G080900, Manes.05G095700, Manes.01G044400, Manes.06G126700, Manes.02G169500, Manes.06G007300, Manes.09G136200, Manes.13G085000, Manes.08G036500, Manes.16G042700, Manes.11G086000, Manes.08G146100, Manes.04G063100, Manes.17G042100, Manes.14G082600, Manes.04G060400, Manes.01G192500, Manes.12G138800, Manes.01G120000,
Manes.02G157600, Manes.S097400, Manes.05G203900, Manes.01G142600, Manes.04G061800, Manes.05G150800, Manes.05G171100, Manes.05G183800, Manes.14G007500, Manes.07G135400, Manes.06G151400, Manes.05G084200, Manes.16G082300, Manes.14G087600, Manes.02G036700, Manes.16G113200, Manes.16G058800, Manes.14G095700, Manes.12G091500, Manes.11G131600, Manes.12G157600, Manes.14G136200, Manes.05G147400, Manes.03G152800, Manes.04G137200,
Manes.08G099100, Manes.17G055900, Manes.18G011200, Manes.05G208100, Manes.16G061600, Manes.15G011700, Manes.15G100700, Manes.11G116300, Manes.01G021900, Manes.05G073700, Manes.01G042400, Manes.08G050800, Manes.15G025700, Manes.04G074900, Manes.04G156500, Manes.02G121000, Manes.15G006000, Manes.10G094400, Manes.11G130800, Manes.10G065500, Manes.06G071000, Manes.03G135500, Manes.09G130300, Manes.01G040700, Manes.01G132000,
Manes.12G016200, Manes.04G103800, Manes.05G183000, Manes.17G009000, Manes.15G151300, Manes.13G048700, Manes.14G157900, Manes.04G090800, Manes.14G155200, Manes.09G181900, Manes.12G127800, Manes.11G002200, Manes.16G069300, Manes.14G173800, Manes.14G134300, Manes.01G210700, Manes.07G105800, Manes.S092000, Manes.05G198100, Manes.13G077200, Manes.14G052300, Manes.02G038400, Manes.18G115600, Manes.16G021100, Manes.18G025800,
Manes.11G157300, Manes.18G099800, Manes.01G235400, Manes.03G048200, Manes.06G107600, Manes.09G021100, Manes.03G137200, Manes.01G012000, Manes.15G066200, Manes.16G045700, Manes.08G012900, Manes.03G139700, Manes.01G028800, Manes.15G081200, Manes.03G168100, Manes.S093700, Manes.01G246300, Manes.11G078600, Manes.01G155900, Manes.12G080500, Manes.16G038700, Manes.S009600, Manes.S008300, Manes.02G075100, Manes.17G068500,
Manes.10G029100, Manes.08G131300, Manes.07G005800, Manes.09G024900, Manes.15G047100, Manes.08G073300, Manes.02G109500, Manes.09G146300, Manes.12G098600, Manes.06G061800, Manes.09G021000, Manes.09G035200, Manes.05G170900, Manes.06G120500, Manes.14G026300, Manes.06G146800, Manes.03G195300, Manes.16G115500, Manes.04G022800, Manes.17G016400, Manes.15G089100, Manes.13G013700, Manes.17G008100, Manes.09G062900, Manes.14G073700,
Manes.02G182700, Manes.09G121200, Manes.03G180400, Manes.14G128800, Manes.13G108900, Manes.06G104400, Manes.02G091100, Manes.03G121500, Manes.13G070900, Manes.06G157000, Manes.11G131300, Manes.02G159800, Manes.01G222100, Manes.02G172300, Manes.14G169400, Manes.03G122300, Manes.05G106900, Manes.04G008200, Manes.11G079400, Manes.15G025800, Manes.02G104800, Manes.14G045900, Manes.12G042000, Manes.01G242200, Manes.15G174800,
Manes.15G158100, Manes.15G139200, Manes.04G096900, Manes.09G170900, Manes.03G136700, Manes.04G066900, Manes.12G087800, Manes.13G090800, Manes.03G011800, Manes.14G001800, Manes.13G085200, Manes.08G070900, Manes.05G071200, Manes.16G093200, Manes.10G099900, Manes.12G047600, Manes.08G058200, Manes.01G153100, Manes.03G179200, Manes.03G200200, Manes.S022900, Manes.14G002400, Manes.07G055900, Manes.08G145800, Manes.03G021800,
Manes.13G056100, Manes.07G098000, Manes.12G115500, Manes.04G108600, Manes.01G072400, Manes.01G092100, Manes.01G012400, Manes.01G104500, Manes.10G010500, Manes.02G005300, Manes.01G072200, Manes.16G114800, Manes.08G144600, Manes.03G142000, Manes.03G112600, Manes.16G038100, Manes.05G205700, Manes.09G165400, Manes.13G126300, Manes.18G061100, Manes.07G131000, Manes.11G160900, Manes.15G160000, Manes.05G099600, Manes.01G166700,
Manes.S075600, Manes.03G049100, Manes.02G036200, Manes.08G168400, Manes.16G001500, Manes.06G067800, Manes.03G148100, Manes.05G040000, Manes.06G096600, Manes.16G012600, Manes.12G106400, Manes.07G072500, Manes.02G018700, Manes.18G017300, Manes.02G158900, Manes.06G056300, Manes.03G151400, Manes.11G025200, Manes.17G098700, Manes.18G086300, Manes.15G099900, Manes.11G096600, Manes.S104600, Manes.15G183500, Manes.14G154900,
Manes.15G089700, Manes.13G043500, Manes.05G077200, Manes.10G063200, Manes.12G086200, Manes.06G028600, Manes.03G042100, Manes.05G098900, Manes.12G067100, Manes.03G015100, Manes.03G097300, Manes.01G034800, Manes.03G143900, Manes.05G201200, Manes.03G050800, Manes.09G149800, Manes.11G064700, Manes.06G110600, Manes.12G137700, Manes.02G075000, Manes.15G160100, Manes.18G122400, Manes.04G088800, Manes.18G024000, Manes.11G055700,
Manes.09G064200, Manes.08G050900, Manes.13G042800, Manes.04G088000, Manes.07G072400, Manes.14G148400, Manes.05G152000, Manes.03G189100, Manes.11G142900, Manes.16G047700, Manes.15G086100, Manes.01G035100, Manes.11G015500, Manes.03G021500, Manes.09G171600, Manes.05G076900, Manes.11G037000, Manes.12G023600, Manes.10G066300, Manes.04G151100, Manes.06G167000, Manes.04G133700, Manes.01G119100, Manes.05G080400, Manes.16G060900,
Manes.11G029200, Manes.02G199100, Manes.07G075900, Manes.14G088100, Manes.05G202000, Manes.17G030900, Manes.17G029000, Manes.11G113500, Manes.11G137700, Manes.10G099200, Manes.S013700, Manes.15G075800, Manes.05G169000, Manes.08G048200, Manes.17G008400, Manes.13G045100, Manes.15G096800, Manes.02G032200, Manes.06G062900, Manes.18G091300, Manes.01G230600, Manes.04G006300, Manes.08G148700, Manes.02G227000, Manes.15G116100,
Manes.15G014000, Manes.06G009900, Manes.16G020400, Manes.18G121000, Manes.04G034700, Manes.18G035500, Manes.08G002400, Manes.17G014600, Manes.07G049500, Manes.17G045100, Manes.03G129100, Manes.01G094700, Manes.14G146900, Manes.16G115600, Manes.12G102400, Manes.16G120800, Manes.06G163300, Manes.03G066900, Manes.07G025800, Manes.18G139500, Manes.15G165000, Manes.15G026500, Manes.16G054100, Manes.04G013600, Manes.05G098700,
Manes.02G013300, Manes.02G036100, Manes.13G109800, Manes.02G035400, Manes.16G108600, Manes.13G139100, Manes.06G036400, Manes.04G000400, Manes.06G028500, Manes.02G131900, Manes.05G003600, Manes.06G112700, Manes.14G019800, Manes.01G265300, Manes.09G048300, Manes.11G143300, Manes.17G066900, Manes.05G149400, Manes.10G054500, Manes.18G049600, Manes.15G013600, Manes.08G107800, Manes.02G194100, Manes.13G107900, Manes.18G039700,
Manes.09G147200, Manes.02G198300, Manes.15G081400, Manes.18G069600, Manes.08G128300, Manes.01G195700, Manes.17G030200, Manes.05G193600, Manes.18G087700, Manes.14G144100, Manes.05G137200, Manes.04G128300, Manes.17G089400, Manes.04G064200, Manes.02G039400, Manes.03G191500, Manes.01G242000, Manes.12G090300, Manes.S081100, Manes.05G094900, Manes.06G106500, Manes.09G167200, Manes.14G047000, Manes.09G151200, Manes.15G131100,
Manes.01G256600, Manes.03G196800, Manes.03G110900, Manes.16G083900, Manes.16G129100, Manes.04G071700, Manes.06G043200, Manes.12G117900, Manes.05G172200, Manes.09G039800, Manes.18G032800, Manes.08G082200, Manes.08G005400, Manes.15G043900, Manes.04G146100, Manes.14G125900, Manes.09G161900, Manes.18G038600, Manes.17G089900, Manes.01G053500, Manes.11G020300, Manes.15G127800, Manes.01G017500, Manes.15G080300, Manes.11G142100,
Manes.14G017600, Manes.06G008200, Manes.12G034000, Manes.13G030400, Manes.15G186000, Manes.13G144300, Manes.16G006800, Manes.17G106600, Manes.15G048700, Manes.16G108100, Manes.14G125200, Manes.14G063700, Manes.02G052600, Manes.01G242100, Manes.03G158300, Manes.09G109300, Manes.09G179800, Manes.15G051700, Manes.10G120200, Manes.15G094600, Manes.09G143100, Manes.05G136700, Manes.04G120700, Manes.02G058200, Manes.06G013200,
Manes.01G263600, Manes.15G064400, Manes.16G029100, Manes.17G066200, Manes.06G069300, Manes.12G112400, Manes.01G087500, Manes.01G100700, Manes.10G034300, Manes.14G153500, Manes.10G084600, Manes.03G030300, Manes.10G146100, Manes.06G115300, Manes.18G040500, Manes.10G038800, Manes.01G104200, Manes.02G027000, Manes.15G089400, Manes.16G058300, Manes.08G049000, Manes.12G052400, Manes.14G151900, Manes.03G131100, Manes.10G121700,
Manes.02G055900, Manes.10G060100, Manes.09G180100, Manes.01G066900, Manes.15G151000, Manes.08G118600, Manes.01G044000, Manes.16G032200, Manes.08G030700, Manes.07G112400, Manes.04G008400, Manes.01G212900, Manes.01G203800, Manes.13G144800, Manes.05G140600, Manes.13G079100, Manes.10G104300, Manes.12G127200, Manes.06G077000, Manes.01G121400, Manes.12G092700, Manes.16G070200, Manes.18G102400, Manes.03G182000, Manes.16G108200,
Manes.17G010900, Manes.18G075200, Manes.05G004500, Manes.15G004500, Manes.13G047100, Manes.14G148800, Manes.09G070100, Manes.13G069400, Manes.14G021400, Manes.14G168600, Manes.01G198700, Manes.06G139700, Manes.16G055200, Manes.07G122100, Manes.14G050500, Manes.01G127600, Manes.06G093900, Manes.06G141000, Manes.18G086500, Manes.06G139600, Manes.11G161500, Manes.11G058800, Manes.14G047900, Manes.04G109800, Manes.07G076300,
Manes.06G059800, Manes.02G171500, Manes.01G181800, Manes.05G087800, Manes.05G030000, Manes.03G178700, Manes.05G147200, Manes.11G130100, Manes.12G144100, Manes.01G051000, Manes.08G057300, Manes.09G129300, Manes.15G046100, Manes.10G146500, Manes.04G140100, Manes.04G026700, Manes.03G104700, Manes.17G062400, Manes.11G106800, Manes.01G060300, Manes.18G075100, Manes.09G045600, Manes.05G048200, Manes.14G013700, Manes.09G187100,
Manes.17G009900, Manes.11G094000, Manes.05G089900, Manes.15G092400, Manes.14G096300, Manes.07G063900, Manes.15G020700, Manes.03G056900, Manes.02G139200, Manes.11G047100, Manes.04G086100, Manes.08G018300, Manes.16G006700, Manes.17G035100, Manes.12G011700, Manes.04G013400, Manes.10G049700, Manes.06G130400, Manes.S033900, Manes.06G138900, Manes.13G039800, Manes.03G072100, Manes.05G018300, Manes.05G014700, Manes.16G021500,
Manes.15G069200, Manes.08G095200, Manes.03G111700, Manes.01G056800, Manes.05G044600, Manes.02G092700, Manes.08G031800, Manes.14G024900, Manes.09G038100, Manes.05G021000, Manes.04G097200, Manes.12G005200, Manes.08G105200, Manes.16G105800, Manes.02G052200, Manes.07G063500, Manes.03G078000, Manes.05G040400, Manes.03G044300, Manes.17G042600, Manes.11G055900, Manes.15G122900, Manes.16G110400, Manes.03G171000, Manes.01G127900,
Manes.01G008800, Manes.02G179400, Manes.04G121800, Manes.17G094500, Manes.18G138100, Manes.09G139200, Manes.11G119700, Manes.18G001800, Manes.18G041700, Manes.06G135700, Manes.03G055300, Manes.08G113800, Manes.01G060800, Manes.05G029500, Manes.08G104100, Manes.04G020100, Manes.17G055500, Manes.12G035200, Manes.10G073600, Manes.15G049900, Manes.08G122900, Manes.03G201300, Manes.15G091000, Manes.18G050100, Manes.03G066700,
Manes.09G026800, Manes.12G097600, Manes.09G133100, Manes.08G107100, Manes.15G053100, Manes.10G031200, Manes.02G185500, Manes.10G047300, Manes.06G140600, Manes.05G022700, Manes.10G106600, Manes.01G163500, Manes.08G101900, Manes.06G003600, Manes.10G152500, Manes.05G042300, Manes.06G016500, Manes.12G008200, Manes.02G159600, Manes.15G121500, Manes.03G049500, Manes.13G148800, Manes.07G025000, Manes.18G082300, Manes.13G148900,
Manes.02G214000, Manes.03G156900, Manes.09G031700, Manes.15G066900, Manes.03G115900, Manes.09G153200, Manes.11G051300, Manes.15G005600, Manes.14G005100, Manes.12G137400, Manes.02G162000, Manes.03G101300, Manes.11G061200, Manes.15G056600, Manes.02G008000, Manes.07G098900, Manes.03G178900, Manes.04G000800, Manes.02G001900, Manes.15G039400, Manes.01G204100, Manes.06G124800, Manes.01G272700, Manes.14G045600, Manes.17G098500,
Manes.01G264000, Manes.08G173800, Manes.01G191100, Manes.09G144100, Manes.05G170400, Manes.18G004200, Manes.07G026400, Manes.15G158400, Manes.06G175900, Manes.18G021600, Manes.01G196900, Manes.11G066800, Manes.08G031700, Manes.07G133700, Manes.15G163300, Manes.14G094000, Manes.17G112700, Manes.15G123700, Manes.14G146300, Manes.04G034600, Manes.10G003000, Manes.06G122900, Manes.01G069400, Manes.15G146600, Manes.07G122800,
Manes.08G044000, Manes.05G090000, Manes.08G007700, Manes.08G105500, Manes.14G156800, Manes.18G048300, Manes.03G179800, Manes.10G145900, Manes.07G024200, Manes.07G031000, Manes.01G089800, Manes.01G131800, Manes.12G043600, Manes.03G192700, Manes.04G002100, Manes.13G026000, Manes.16G007400, Manes.04G083100, Manes.01G025500, Manes.14G148300, Manes.13G047400, Manes.04G063200, Manes.01G168600, Manes.04G088600, Manes.05G026500,
Manes.13G054300, Manes.12G017500, Manes.06G010600, Manes.14G141800, Manes.10G090700, Manes.17G049300, Manes.07G011600, Manes.11G156900, Manes.07G047900, Manes.07G015100, Manes.10G089600, Manes.17G017400, Manes.01G172800, Manes.01G169400, Manes.11G127600, Manes.09G027200, Manes.14G107900, Manes.02G147400, Manes.03G082800, Manes.01G017300, Manes.01G100300, Manes.14G069000, Manes.06G128600, Manes.02G070700, Manes.11G070400,
Manes.06G039400, Manes.07G082800, Manes.14G116000, Manes.01G125700, Manes.05G185800, Manes.12G079700, Manes.10G045900, Manes.12G155700, Manes.06G163200, Manes.08G144100, Manes.05G107500, Manes.17G119500, Manes.09G151900, Manes.02G014900, Manes.05G027400, Manes.03G173800, Manes.05G136400, Manes.05G004700, Manes.11G087100, Manes.06G042500, Manes.07G093800, Manes.06G096900, Manes.11G094500, Manes.08G056100, Manes.10G067700,
Manes.11G006900, Manes.08G015100, Manes.16G078100, Manes.12G054400, Manes.15G107500, Manes.02G027800, Manes.05G057500, Manes.04G093300, Manes.12G159100, Manes.11G025600, Manes.15G084700, Manes.06G102700, Manes.14G141900, Manes.02G030400, Manes.04G029100, Manes.05G153200, Manes.14G005000, Manes.02G179100, Manes.12G051100, Manes.06G159400, Manes.06G146600, Manes.04G076500, Manes.11G138600, Manes.07G132000, Manes.13G089400,
Manes.15G024700, Manes.03G154400, Manes.01G198000, Manes.07G118000, Manes.10G030800, Manes.10G080600, Manes.15G031500, Manes.02G176200, Manes.03G179900, Manes.14G037000, Manes.02G029800, Manes.04G082400, Manes.03G164700, Manes.16G036300, Manes.13G013200, Manes.13G052300, Manes.03G137700, Manes.17G056600, Manes.13G119100, Manes.17G112300, Manes.13G134400, Manes.06G151000, Manes.15G049300, Manes.14G168700, Manes.16G085200,
Manes.04G157800, Manes.16G021300, Manes.08G016700, Manes.10G053800, Manes.03G019000, Manes.10G049600, Manes.11G099000, Manes.12G035300, Manes.01G234100, Manes.06G110700, Manes.08G034900, Manes.15G126600, Manes.05G014500, Manes.11G084000
